Biosynthesis of various plant secondary metabolites - Heyndrickxia sporothermodurans
KEGG pathway hspo00999
Organism: Heyndrickxia sporothermodurans (Prokaryotes > Bacteria > Bacilli > Heyndrickxia)
The steps and any description are KEGG's general ones. This genome's genes are matched to them by orthology.
Only part of this genome's gene assignments is listed here.
Class: Metabolism > Biosynthesis of other secondary metabolites

## Reactions
3-Dehydroshikimate => 3,5-Dehydroshikimate. 3-Dehydroshikimate + NADP+ <=> 3,5-Dehydroshikimate + NADPH + H+ (R12885, EC 1.1.1.25). Catalysed by shikimate dehydrogenase: aroE (JGZ69_15710).
